Organism: Leersia perrieri
Source: PlantRegMap (part 2 of 3)
Method: promoter motif matches that lie in conserved elements or pass the FunTFBS conservation filter

Targets with a motif in a conserved element, continued:
LPERR03G07710, LPERR02G24730, LPERR03G14570, EPlLPEG00000001383, LPERR02G14480, LPERR06G07230, LPERR07G11740, LPERR09G13000, LPERR06G23440, EPlLPEG00000000233, LPERR08G03700, LPERR01G09710, LPERR03G19750, LPERR05G20310, LPERR05G04460, LPERR01G29630, LPERR09G03480, LPERR06G15040, LPERR12G14860, LPERR03G35680, LPERR08G02820, LPERR03G19170, LPERR02G23950, LPERR05G14390, LPERR02G00100,
LPERR01G23010, LPERR06G16610, LPERR07G10090, LPERR04G14140, LPERR04G08920, LPERR01G38800, LPERR03G06760, LPERR03G30250, LPERR05G22660, LPERR05G01420, LPERR01G31960, LPERR06G01710, LPERR11G00640, LPERR06G07340, LPERR03G33690, LPERR07G14300, LPERR03G33800, LPERR03G29850, LPERR01G25640, LPERR02G14890, LPERR03G26230, LPERR11G00630, LPERR06G11410, LPERR08G19250, LPERR01G29220,
LPERR01G10540, LPERR03G31890, LPERR02G00710, LPERR10G15250, LPERR02G16610, LPERR06G00450, LPERR01G35680, LPERR01G31770, LPERR01G27950, LPERR12G08830, LPERR11G10050, LPERR05G19210, LPERR07G20880, LPERR02G27360, LPERR08G18180, LPERR02G23150, LPERR05G02440, LPERR02G08050, LPERR08G09430, LPERR03G03250, LPERR07G22100, LPERR02G01540, LPERR07G22620, LPERR04G24400, LPERR04G25100,
LPERR11G01930, LPERR05G14140, LPERR11G11520, LPERR01G37580, LPERR07G00850, LPERR06G10860, LPERR08G01510, LPERR01G01730, LPERR02G06420, EPlLPEG00000001935, LPERR06G09620, LPERR03G03860, LPERR08G11980, LPERR05G12590, LPERR08G03590, LPERR09G08050, LPERR05G15900, LPERR06G00540, LPERR12G00240, LPERR06G07960, LPERR11G02410, LPERR03G33930, LPERR07G23270, LPERR06G21060, LPERR01G05380,
LPERR11G10530, LPERR02G19740, LPERR09G15460, LPERR03G13920, LPERR01G14920, LPERR09G09480, LPERR07G15700, LPERR04G00290, LPERR12G09810, LPERR03G33090, LPERR11G16420, LPERR04G09400, LPERR03G06550, LPERR01G35510, LPERR11G05100, LPERR04G19320, LPERR06G22160, LPERR04G11950, LPERR11G00770, LPERR06G17180, LPERR12G07610, LPERR05G10020, LPERR09G03500, LPERR06G01450, LPERR01G05680,
LPERR02G03130, LPERR03G35450, LPERR03G11820, LPERR01G14410, LPERR07G21650, LPERR11G05060, LPERR06G04760, LPERR04G15180, LPERR01G03030, LPERR08G05720, LPERR07G21300, LPERR11G17550, LPERR05G09060, LPERR09G15410, LPERR03G05900, LPERR11G01060, LPERR08G19360, LPERR07G19930, LPERR10G11090, LPERR06G03530, LPERR02G09660, LPERR02G07630, LPERR12G17120, LPERR01G04950, LPERR03G08830,
LPERR05G10290, LPERR12G15080, LPERR08G05700, LPERR01G03530, LPERR10G10030, LPERR03G12490, LPERR07G04570, LPERR09G13850, LPERR10G13030, LPERR03G10060, LPERR08G01260, LPERR02G00600, LPERR07G05240, LPERR04G24020, LPERR09G07010, LPERR01G25870, LPERR07G17970, LPERR01G21340, LPERR08G03180, LPERR08G16260, LPERR07G17300, LPERR01G28630, LPERR06G22740, LPERR05G14070, LPERR01G05790,
LPERR07G17530, LPERR03G02410, LPERR08G03220, LPERR09G11100, LPERR04G08280, LPERR01G21610, LPERR09G13170, LPERR10G13640, LPERR11G17570, LPERR02G17010, LPERR04G25280, LPERR07G18250, LPERR12G06370, LPERR03G28780, LPERR11G05170, LPERR04G16480, LPERR04G11860, LPERR02G03120, LPERR03G00680, LPERR02G22690, LPERR04G23950, LPERR03G16980, LPERR05G14950, LPERR02G17790, LPERR06G01330,
LPERR09G05120, LPERR11G02770, LPERR03G23620, LPERR01G07350, LPERR02G14500, LPERR05G00230, LPERR01G31250, LPERR01G22570, LPERR06G06580, LPERR02G28840, LPERR06G22260, LPERR04G17110, LPERR03G08970, LPERR02G29850, LPERR06G13480, LPERR03G13640, LPERR02G18380, LPERR03G22470, LPERR02G23540, LPERR02G25980, LPERR01G29700, LPERR01G06030, LPERR08G20270, LPERR08G16310, LPERR04G22620,
LPERR04G15980, LPERR11G01490, LPERR06G13170, LPERR02G20140, LPERR11G03020, LPERR02G11670, LPERR03G10100, LPERR04G21700, LPERR02G11590, LPERR01G32590, LPERR09G15880, LPERR02G22370, LPERR06G14620, LPERR07G02230, LPERR08G01080, LPERR03G15010, LPERR09G06740, LPERR02G16500, LPERR11G20410, LPERR03G27990, LPERR10G14690, LPERR06G00090, LPERR12G04210, LPERR01G32300, LPERR07G23340,
LPERR04G11200, LPERR08G14280, LPERR04G10730, LPERR08G11550, LPERR07G18470, LPERR04G19500, LPERR02G16430, LPERR01G21680, LPERR03G11430, LPERR02G03600, LPERR02G00210, LPERR01G17310, LPERR05G15590, LPERR03G31110, LPERR08G07530, LPERR05G15910, LPERR12G04030, LPERR01G36000, LPERR06G04740, LPERR06G06540, LPERR01G26100, LPERR02G05440, LPERR01G23090, LPERR01G39980, LPERR09G09020,
LPERR09G04990, LPERR07G18590, LPERR01G07650, LPERR05G17750, LPERR09G01810, LPERR09G08260, LPERR01G22020, LPERR06G17900, LPERR04G19950, LPERR06G06990, LPERR03G12150, EPlLPEG00000001919, LPERR01G21790, LPERR03G20890, LPERR09G09770, LPERR05G03450, LPERR10G14480, LPERR01G13770, LPERR02G00380, LPERR02G29410, LPERR02G01500, LPERR01G40080, LPERR12G03510, LPERR02G10720, LPERR04G08320,
LPERR02G14900, LPERR02G22080, LPERR02G21750, LPERR11G01960, LPERR01G18920, LPERR12G11170, LPERR08G02510, LPERR07G05960, LPERR06G01910, LPERR04G07310, LPERR10G11030, LPERR07G23120, LPERR04G13860, LPERR02G23880, LPERR04G08300, LPERR02G09150, LPERR02G01420, LPERR03G07010, LPERR05G18030, LPERR04G22660, LPERR03G25920, LPERR04G00030, LPERR03G22160, LPERR04G12700, LPERR09G01990,
LPERR01G34320, LPERR02G11190, LPERR04G08580, LPERR02G22610, LPERR01G03130, LPERR01G33560, EPlLPEG00000001052, LPERR06G05270, LPERR08G18560, LPERR07G19290, LPERR12G00660, LPERR01G19510, LPERR02G23440, LPERR06G06030, LPERR02G11690, LPERR04G23840, LPERR12G15320, LPERR06G04110, LPERR05G13020, LPERR11G02990, LPERR07G22040, LPERR01G25200, LPERR03G12570, LPERR01G16110, LPERR02G23860,
LPERR05G00340, LPERR07G21990, LPERR06G18800, LPERR02G23930, LPERR01G23040, LPERR12G16820, LPERR04G09930, LPERR02G21640, LPERR03G23080, LPERR03G03150, LPERR12G13640, LPERR12G10600, LPERR01G02160, LPERR11G11030, LPERR08G09040, LPERR08G10650, LPERR02G05590, LPERR04G15910, LPERR06G22630, LPERR09G13770, LPERR11G05130, LPERR10G07000, LPERR04G07200, LPERR04G20290, LPERR05G14090,
LPERR03G00530, LPERR03G17760, LPERR04G19030, LPERR09G03180, LPERR03G33520, LPERR03G33880, LPERR08G06290, LPERR01G32230, LPERR03G08130, LPERR09G12650, LPERR02G01200, LPERR02G12320, LPERR03G15360, LPERR11G17380, LPERR05G14410, LPERR09G11090, LPERR10G14440, LPERR05G01800, LPERR01G38240, LPERR01G37250, LPERR04G10890, LPERR10G05650, LPERR04G17810, LPERR07G22630, LPERR03G25140,
LPERR02G06690, LPERR07G04790, LPERR05G21640, LPERR03G20390, LPERR12G07670, EPlLPEG00000001539, LPERR02G12470, LPERR02G29300, LPERR02G19200, LPERR06G23740, LPERR08G01550, LPERR05G16950, LPERR06G03510, LPERR08G06840, LPERR01G33940, LPERR03G30060, LPERR12G11780, LPERR01G09110, LPERR06G22860, LPERR08G20640, LPERR10G07810, LPERR08G14750, LPERR04G03380, LPERR09G13110, LPERR06G16710,
LPERR08G17310, LPERR01G08020, LPERR02G26560, LPERR03G30400, LPERR03G16450, LPERR10G06880, LPERR03G06530, LPERR12G12950, LPERR05G01390, LPERR04G03210, LPERR10G14280, LPERR06G00650, LPERR10G09990, LPERR03G02700, LPERR02G23180, LPERR01G33700, LPERR04G24280, LPERR05G01750, LPERR01G20760, LPERR09G02300, LPERR01G27390, LPERR07G05920, LPERR03G07810, LPERR06G21080, LPERR09G10250,
LPERR09G12560, LPERR09G13650, LPERR01G28200, LPERR01G23540, LPERR08G15250, LPERR04G14150, LPERR06G01050, LPERR06G01300, LPERR04G19710, LPERR05G17080, LPERR05G22150, LPERR02G15050, LPERR04G13320, LPERR09G10640, LPERR12G15370, LPERR05G00670, LPERR06G13330, LPERR10G09590, LPERR08G20060, LPERR12G12150, LPERR06G17930, LPERR06G00780, LPERR12G04800, LPERR03G24230, LPERR01G13600,
LPERR01G29730, LPERR06G02430, LPERR06G19350, LPERR04G08330, LPERR09G04850, LPERR04G07420, LPERR06G04790, LPERR01G33840, LPERR04G07180, LPERR09G03820, LPERR04G09940, LPERR01G09670, LPERR07G13430, LPERR05G06580, LPERR11G10560, LPERR10G06700, LPERR06G06060, LPERR12G16370, LPERR06G10490, LPERR04G22790, LPERR03G13250, LPERR04G17580, LPERR10G03630, LPERR02G13440, LPERR04G13950,
LPERR02G21770, LPERR03G25760, LPERR07G05050, LPERR06G04280, LPERR08G15610, LPERR07G02070, LPERR12G15940, LPERR01G09370, LPERR05G23000, LPERR06G08010, LPERR12G11700, LPERR02G06810, LPERR01G25470, LPERR02G25630, LPERR04G14360, LPERR05G18860, LPERR12G11180, LPERR03G25890, LPERR12G08920, LPERR11G04620, LPERR02G09690, LPERR03G04270, LPERR04G10120, LPERR11G00530, MED4,
LPERR12G03170, LPERR01G21530, LPERR05G00650, LPERR07G19370, LPERR03G01740, LPERR06G21000, LPERR07G23570, LPERR01G08310, LPERR10G10380, LPERR03G17360, LPERR09G11920, LPERR03G28130, LPERR11G02630, LPERR01G27680, LPERR03G04430, LPERR01G30850, LPERR01G05810, LPERR01G40140, LPERR04G15620, LPERR02G21450, MED10, LPERR01G28870, LPERR01G19910, LPERR01G22330, LPERR01G08070,
LPERR01G32780, LPERR04G09920, LPERR04G20660, LPERR05G13240, LPERR05G09410, LPERR01G06990, LPERR12G08340, LPERR04G15840, LPERR01G28410, LPERR10G00500, LPERR05G18110, LPERR08G07830, LPERR01G35350, LPERR01G05870, LPERR03G05200, LPERR10G06430, LPERR02G29590, LPERR05G02660, LPERR11G03640, LPERR03G16120, LPERR01G26270, LPERR05G16460, LPERR10G15350, LPERR01G04490, LPERR04G16320,
LPERR06G19370, LPERR08G01680, LPERR09G00690, LPERR06G00510, LPERR05G21290, LPERR01G20800, LPERR06G22560, LPERR03G06100, LPERR08G09690, LPERR04G22240, LPERR05G00390, LPERR03G29090, LPERR01G11310, LPERR12G00290, LPERR04G00820, LPERR11G07170, LPERR01G07430, LPERR09G11590, LPERR01G36380, LPERR11G02320, LPERR04G05520, LPERR02G19820, LPERR01G26330, LPERR11G02640, LPERR07G20020,
LPERR05G21120, LPERR10G03360, LPERR03G25960, LPERR04G18040, LPERR11G01950, LPERR01G19770, LPERR03G18020, LPERR02G26160, LPERR02G01490, LPERR11G12740, LPERR09G00910, LPERR04G07810, LPERR05G22030, LPERR03G00780, LPERR05G17830, LPERR01G30640, LPERR11G13400, LPERR03G09560, LPERR04G19410, LPERR08G18510, LPERR02G05460, LPERR03G12660, LPERR03G08960, LPERR05G20900, LPERR01G12140,
LPERR03G28640, EPlLPEG00000001228, LPERR08G20740, LPERR06G18840, LPERR03G01530, LPERR05G15180, LPERR06G03160, LPERR02G27800, LPERR03G12800, LPERR05G07860, LPERR07G16520, LPERR02G00940, LPERR02G30480, LPERR11G07470, LPERR02G31920, LPERR07G23420, LPERR03G19200, LPERR02G12700, EPlLPEG00000001829, LPERR04G13030, LPERR03G00880, LPERR06G12340, LPERR01G33490, LPERR09G07820, LPERR08G01910,
LPERR03G23110, LPERR04G20990, LPERR11G20210, LPERR01G32490, LPERR12G10680, LPERR01G38930, LPERR05G03920, LPERR01G07680, LPERR01G37180, LPERR02G03220, LPERR01G34190, LPERR11G18430, LPERR01G03090, LPERR09G13970, LPERR03G33030, LPERR04G25630, LPERR01G05840, LPERR06G08200, LPERR06G04290, LPERR09G10090, LPERR01G03120, LPERR11G15200, LPERR04G19100, LPERR05G12070, LPERR01G37410,
LPERR06G07680, LPERR10G11230, LPERR08G08640, LPERR09G13980, LPERR02G10430, LPERR03G25610, LPERR02G25530, LPERR02G24270, LPERR02G09190, LPERR01G05200, LPERR12G00080, LPERR03G35440, LPERR03G30820, LPERR04G06970, LPERR05G12180, LPERR07G09180, LPERR05G09950, LPERR02G10830, LPERR04G00700, LPERR09G13340, LPERR01G19820, LPERR01G15630, LPERR02G26770, LPERR01G35600, LPERR01G27380,
LPERR03G08120, LPERR02G26330, LPERR05G14980, LPERR02G11160, LPERR09G15000, LPERR03G01970, LPERR11G09260, LPERR09G06640, LPERR01G36740, LPERR04G24620, LPERR02G26700, LPERR09G13870, LPERR04G23130, LPERR05G20830, LPERR02G09550, LPERR04G08450, LPERR06G06550, LPERR07G20910, LPERR05G11520, LPERR02G24840, LPERR09G03150, LPERR01G05220, LPERR03G01510, LPERR06G22010, LPERR11G04120,
LPERR01G38620, EPlLPEG00000001000, LPERR06G23430, LPERR04G22340, LPERR12G12010, LPERR05G18280, LPERR04G20910, LPERR02G17560, LPERR11G12500, LPERR01G39320, LPERR11G14190, LPERR02G19930, LPERR03G30950, LPERR02G22160, LPERR06G08210, LPERR05G07720, LPERR06G21590, LPERR01G16970, EPlLPEG00000001579, LPERR07G22020, LPERR01G01140, LPERR03G19080, LPERR03G06710, LPERR02G10370, LPERR02G23800,
EPlLPEG00000001817, LPERR10G12070, LPERR02G10010, LPERR06G04340, LPERR09G06050, LPERR01G24980, LPERR01G07280, LPERR05G10260, LPERR02G01570, LPERR08G04720, LPERR03G35210, LPERR06G05040, LPERR03G04670, LPERR06G04510, LPERR04G18500, LPERR02G25130, LPERR07G17720, LPERR01G11110, LPERR03G26650, LPERR03G17080, LPERR09G05150, LPERR04G17300, LPERR04G08250, LPERR05G05690, LPERR04G17570,
LPERR03G12870, LPERR08G18500, LPERR06G01580, LPERR04G08270, LPERR09G13860, LPERR08G02010, LPERR02G06750, LPERR06G01750, LPERR01G24260, LPERR11G10670, LPERR01G13350, LPERR09G06670, LPERR08G18360, LPERR01G19930, LPERR01G05960, LPERR07G06640, LPERR05G17740, LPERR01G26710, LPERR09G10820, LPERR10G12270, LPERR06G02070, LPERR07G05760, LPERR01G32210, LPERR01G21740, LPERR02G20980,
LPERR04G14480, LPERR06G06090, LPERR01G16750, LPERR02G14170, LPERR04G20850, LPERR03G31340, LPERR10G10730, LPERR09G02720, LPERR06G05750, LPERR03G05710, LPERR07G21770, LPERR01G20680, LPERR12G04400, LPERR01G35310, LPERR04G19310, LPERR01G09310, LPERR01G18140, LPERR04G18630, LPERR07G23600, LPERR12G15250, LPERR04G23330, LPERR10G13140, LPERR06G19390, LPERR07G13680, LPERR03G33250,
LPERR04G09720, LPERR03G03690, LPERR01G39880, LPERR01G23480, LPERR03G28690, LPERR11G06360, LPERR01G04550, LPERR03G01220, LPERR06G19730, LPERR08G05660, LPERR02G18840, LPERR03G30830, LPERR02G26090, LPERR06G05000, LPERR01G23600, LPERR01G29640, LPERR05G14810, LPERR12G17080, LPERR02G02200, LPERR06G12200, LPERR05G17900, LPERR02G30630, LPERR10G14880, LPERR04G10950, LPERR03G14690,
LPERR03G12510, LPERR04G14240, LPERR02G19220, LPERR03G10960, LPERR05G05710, LPERR08G08110, LPERR11G01520, LPERR04G17710, LPERR04G11660, LPERR04G15960, LPERR02G02760, LPERR02G19880, LPERR06G08290, LPERR09G06070, LPERR03G00470, LPERR04G11220, LPERR07G16000, LPERR08G15730, LPERR04G13110, LPERR03G22820, MLO, LPERR07G05530, LPERR01G27040, LPERR01G11830, LPERR05G23920,
LPERR05G00660, LPERR07G07040, LPERR02G16510, LPERR05G04630, LPERR05G20260, LPERR01G23050, LPERR12G03880, LPERR01G29310, LPERR05G13520, LPERR10G15370, LPERR02G25240, LPERR08G20230, LPERR10G13290, LPERR06G17500, LPERR05G02860, LPERR06G10870, LPERR01G24080, LPERR02G22930, LPERR01G27620, LPERR01G02940, LPERR06G04250, LPERR07G08840, LPERR05G04510, LPERR03G09660, LPERR05G03170,
LPERR02G19700, LPERR03G03400, LPERR08G16300, LPERR10G06020, LPERR03G25060, LPERR03G13950, LPERR06G04700, LPERR05G03830, LPERR02G22500, LPERR05G00800, LPERR06G08470, LPERR11G03660, LPERR01G07370, LPERR04G11420, LPERR04G18120, LPERR02G16190, LPERR01G16420, LPERR10G11560, LPERR06G14170, LPERR08G10680, LPERR10G11530, LPERR01G04020, LPERR02G31680, LPERR03G25900, LPERR01G12230,
LPERR07G16140, LPERR10G12630, LPERR03G10970, LPERR07G14030, LPERR01G17050, LPERR02G23660, LPERR01G03930, LPERR08G10990, LPERR04G02970, LPERR01G26240, LPERR08G14520, EPlLPEG00000001509, LPERR09G12810, LPERR03G27730, LPERR10G07590, LPERR12G13220, LPERR01G06700, LPERR05G10460, LPERR06G10180, LPERR10G14830, LPERR01G26730, LPERR07G17150, LPERR09G01820, LPERR09G14150, LPERR12G10810,
LPERR11G01200, LPERR03G01180, LPERR05G19390, LPERR01G36170, LPERR09G12530, LPERR04G18940, LPERR03G01110, LPERR12G12260, LPERR05G01870, LPERR01G01880, LPERR03G27410, LPERR07G00900, LPERR01G02610, LPERR02G00340, LPERR02G16370, LPERR05G20210, LPERR09G14080, LPERR03G30870, LPERR07G16110, LPERR01G23020, LPERR08G19260, LPERR05G20370, LPERR01G09160, LPERR05G23180, LPERR02G28680,
LPERR07G19050, LPERR02G26950, LPERR06G11820, LPERR06G17830, LPERR02G09140, LPERR09G07860, LPERR07G02120, LPERR03G34340, LPERR05G00170, LPERR07G06410, LPERR08G15030, LPERR03G16610, LPERR03G30930, LPERR03G34890, LPERR03G27920, LPERR05G14260, LPERR12G14580, LPERR03G29120, LPERR09G01080, LPERR03G19890, LPERR03G21510, LPERR03G14890, LPERR12G17100, LPERR07G07090, LPERR01G28000,
LPERR07G04110, LPERR11G03360, LPERR10G14600, LPERR03G08140, LPERR02G04400, LPERR02G30550, LPERR02G15930, LPERR08G20670, LPERR04G10500, LPERR01G27930, LPERR06G10230, LPERR09G16150, LPERR02G06580, LPERR01G38200, LPERR03G12360, LPERR12G00200, LPERR03G00460, LPERR03G31260, LPERR07G16910, LPERR04G08930, LPERR03G13030, LPERR01G15940, LPERR02G23350, LPERR11G10040, LPERR01G31230,
LPERR06G19080, LPERR01G04150, LPERR11G15230, LPERR02G29320, LPERR03G13580, LPERR04G17970, LPERR08G04940, LPERR09G01250, LPERR03G26220, LPERR08G04500, LPERR04G11670, LPERR03G11420, LPERR10G12250, LPERR07G21610, LPERR07G21880, LPERR11G14260, LPERR01G36280, LPERR03G05380, LPERR02G24020, LPERR03G29770, LPERR01G33220, LPERR01G05480, LPERR09G12910, LPERR07G11340, LPERR05G06890,
LPERR04G03550, LPERR06G11430, LPERR01G32330, LPERR04G06890, LPERR02G08920, LPERR05G08250, LPERR06G05080, LPERR01G15320, LPERR01G10480, LPERR05G11510, LPERR03G02550, LPERR01G29960, EPlLPEG00000001440, LPERR11G12980, LPERR01G02830, LPERR01G39700, LPERR05G10430, LPERR02G28430, LPERR03G16130, LPERR04G10320, LPERR04G14420, LPERR01G36710, LPERR03G28390, LPERR03G32990, LPERR08G18370,
LPERR02G11600, LPERR07G03050, LPERR07G22220, LPERR11G03110, LPERR03G25490, LPERR02G25520, LPERR03G16010, LPERR05G19760, LPERR04G14800, LPERR04G14570, LPERR09G07230, LPERR01G31840, LPERR03G29330, LPERR03G05910, LPERR04G10600, LPERR07G12370, LPERR10G15100, LPERR01G06850, LPERR01G19080, LPERR02G22040, LPERR08G03010, LPERR04G23580, LPERR02G24540, LPERR03G30550, LPERR03G16560,
LPERR03G35780, LPERR12G12100, LPERR12G01460, LPERR12G01680, LPERR03G02590, LPERR01G21550, LPERR02G27790, LPERR07G00360, LPERR09G03090, LPERR10G07110, LPERR03G26200, LPERR07G11630, LPERR12G02060, LPERR10G14090, LPERR02G18240, LPERR06G06390, LPERR01G24470, LPERR04G25270, LPERR01G35410, LPERR12G09260, LPERR03G09790, LPERR03G34050, LPERR06G18640, EPlLPEG00000000969, LPERR11G04610,
LPERR04G22540, LPERR04G19900, LPERR09G12320, LPERR06G17060, LPERR08G11290, LPERR07G21810, LPERR11G19060, LPERR02G02070, LPERR05G22850, LPERR06G01530, LPERR01G26170, LPERR06G12750, LPERR10G14370, LPERR04G11000, LPERR09G05510, LPERR03G27420, LIP1, LPERR02G18090, LPERR03G28040, LPERR03G26970, LPERR05G18600, LPERR10G14890, LPERR03G13760, LPERR01G02560, LPERR04G19150,
LPERR03G07040, LPERR12G16490, LPERR07G05070, LPERR04G17540, LPERR03G28180, LPERR07G14490, LPERR04G17680, LPERR12G15110, LPERR03G16960, LPERR08G17350, LPERR01G08090, LPERR03G16340, LPERR04G20870, LPERR11G00760, LPERR01G35270, LPERR01G05190, LPERR03G01160, LPERR02G03170, LPERR07G17860, LPERR09G16370, LPERR01G04240, LPERR03G06770, LPERR09G12070, LPERR12G04930, LPERR02G23290,
LPERR09G07890, LPERR06G12840, LPERR01G24530, LPERR12G07400, LPERR06G14450, LPERR04G16210, LPERR03G34540, LPERR08G08780, LPERR06G09320, LPERR01G37650, EPlLPEG00000000557, LPERR01G01130, LPERR02G15490, LPERR02G26630, LPERR01G25400, LPERR01G01160, LPERR11G16100, LPERR06G05150, EPlLPEG00000001455, LPERR01G07050, LPERR12G10190, LPERR03G22500, LPERR05G00920, LPERR05G10730, LPERR08G17660,
LPERR08G06440, LPERR10G14870, LPERR05G12980, LPERR03G25480, LPERR07G19940, LPERR01G30810, LPERR03G33190, LPERR04G09000, LPERR01G31480, LPERR08G14620, LPERR05G02970, LPERR02G06050, LPERR10G08390, LPERR06G17270, LPERR06G08990, LPERR09G09070, LPERR04G22420, LPERR03G31020, LPERR04G12440, LPERR08G13640, LPERR01G38470, LPERR02G25410, LPERR05G23210, LPERR11G08810, LPERR03G03360,
LPERR04G14370, LPERR08G11570, LPERR03G29050, LPERR07G10230, LPERR01G25760, LPERR01G13050, LPERR01G02390, LPERR03G26100, LPERR09G15220, LPERR04G13170, LPERR02G11890, LPERR04G02090, PFK, LPERR02G19020, LPERR01G02070, LPERR10G15360, LPERR06G16410, LPERR03G06810, LPERR06G14720, LPERR11G18440, LPERR09G09570, LPERR03G03370, LPERR06G22590, LPERR10G13460, LPERR02G15110,
LPERR03G18830, LPERR09G15150, LPERR06G22600, LPERR03G02140, LPERR02G06720, LPERR02G15220, LPERR06G19520, LPERR02G27480, LPERR12G06160, LPERR08G13810, LPERR03G07830, LPERR04G12550, LPERR05G03540, LPERR01G22060, LPERR01G20040, LPERR12G13910, LPERR05G15160, LPERR06G02120, LPERR06G03340, LPERR07G07290, LPERR08G06610, LPERR02G15010, LPERR08G15550, LPERR06G01370, LPERR06G11420,
LPERR09G03470, LPERR11G02720, LPERR02G25320, LPERR02G03000, LPERR12G05280, LPERR05G01410, LPERR06G21650, LPERR05G03420, LPERR04G16910, LPERR06G16490, LPERR12G03690, LPERR07G13570, LPERR02G23140, LPERR02G04540, LPERR12G02760, LPERR03G33230, LPERR02G24180, LPERR10G07780, LPERR12G14800, LPERR11G00780, LPERR02G28020, LPERR05G06380, LPERR04G17260, LPERR11G19150, LPERR05G20190,
LPERR06G01640, LPERR07G22680, LPERR01G24410, LPERR04G22900, LPERR06G04100, LPERR03G33710, LPERR08G16680, LPERR04G25230, LPERR05G14220, LPERR05G06300, LPERR07G18070, LPERR06G17190, LPERR04G13230, LPERR02G27880, LPERR06G06960, LPERR12G03210, LPERR07G09720, LPERR01G26040, LPERR09G08990, LPERR01G09490, LPERR05G13820, LPERR05G12040, LPERR12G09490, LPERR07G07840, LPERR08G02520,
LPERR02G28400, LPERR07G10970, LPERR02G18650, LPERR02G25940, LPERR06G02720, LPERR08G04590, LPERR11G01320, LPERR08G15230, LPERR01G29110, LPERR03G34020, LPERR12G11020, LPERR12G15870, LPERR07G01830, LPERR12G12550, LPERR01G23760, LPERR06G12770, LPERR06G06190, LPERR05G20850, LPERR02G07790, LPERR03G27910, LPERR08G20120, LPERR11G08030, LPERR08G20250, LPERR08G14160, LPERR10G07150,
LPERR10G04570, LPERR06G02080, LPERR04G10340, LPERR08G17890, LPERR04G23250, LPERR03G13390, LPERR07G19540, LPERR09G10370, LPERR05G19560, LPERR04G21230, LPERR02G03740, LPERR08G14010, LPERR03G19780, LPERR03G11120, LPERR09G05450, LPERR05G14650, LPERR01G10500, LPERR02G04260, LPERR11G18690, LPERR01G10410, LPERR05G02830, LPERR02G01750, LPERR03G10300, LPERR03G22090, LPERR02G06770,
LPERR03G10510, LPERR02G29050, EPlLPEG00000001729, LPERR03G29900, LPERR08G13990, LPERR11G10810, LPERR09G13590, LPERR02G17920, LPERR01G07380, LPERR04G08760, LPERR01G37360, LPERR03G22180, LPERR01G19500, LPERR06G00040, LPERR05G18610, LPERR05G13590, LPERR05G15410, LPERR05G07870, LPERR12G15560, LPERR12G05410, LPERR02G30920, LPERR05G12100, LPERR08G15290, LPERR08G00990, LPERR04G04460,
LPERR01G32720, LPERR08G08990, LPERR08G11660, LPERR09G05560, LPERR08G18630, LPERR04G15780, LPERR09G14970, LPERR04G23680, LPERR12G14010, LPERR05G17720, LPERR02G19770, EPlLPEG00000001165, LPERR11G15070, LPERR06G02210, LPERR07G02900, LPERR04G16740, LPERR07G23530, LPERR01G11970, LPERR01G26070, LPERR01G08300, LPERR06G22750, LPERR09G13220, LPERR11G13180, LPERR05G06730, LPERR03G01490,
LPERR11G05860, LPERR12G06310, LPERR12G13380, LPERR02G09420, LPERR09G15080, LPERR04G20250, LPERR05G20480, LPERR05G15650, LPERR10G13550, LPERR07G00810, LPERR01G04780, LPERR01G09390, LPERR03G16870, LPERR01G34970, LPERR08G03510, LPERR04G07330, LPERR03G09470, LPERR01G02010, LPERR12G12090, LPERR06G21850, LPERR10G14630, LPERR05G04500, LPERR03G15530, LPERR02G25380, LPERR03G19090,
LPERR01G32990, LPERR02G28670, LPERR03G05970, LPERR08G14140, LPERR03G04000, LPERR03G35230, LPERR02G02670, LPERR08G09190, LPERR03G11140, LPERR05G21380, LPERR03G21600, LPERR01G02760, LPERR11G15770, EPlLPEG00000001922, LPERR04G12870, LPERR02G01680, LPERR05G00330, LPERR01G26840, LPERR01G39540, LPERR05G09940, LPERR09G07080, LPERR02G07360, LPERR03G21160, LPERR09G09330, LPERR09G10130,
LPERR02G17380, LPERR03G31310, LPERR07G24090, LPERR01G08480, LPERR01G23000, LPERR07G01880, LPERR02G00830, LPERR03G18850, LPERR03G28220, LPERR02G22450, LPERR04G00520, LPERR07G01630, LPERR08G01890, LPERR03G12050, LPERR07G22030, LPERR11G04300, LPERR03G18390, LPERR07G22470, LPERR07G17920, LPERR06G12350, LPERR08G09590, LPERR05G12430, LPERR06G04610, LPERR07G20090, LPERR01G12130,
LPERR07G23210, LPERR02G30570, LPERR11G18570, LPERR06G21250, LPERR01G16450, LPERR06G02160, LPERR05G04220, LPERR09G07000, LPERR12G11010, LPERR01G13590, LPERR08G17100, LPERR01G36510, LPERR05G22210, LPERR02G31900, LPERR08G03050, LPERR02G06920, LPERR01G22770, LPERR04G12240, LPERR08G14270, LPERR03G14440, LPERR01G00090, LPERR02G31420, LPERR03G08880, LPERR08G07490, LPERR09G08610,
LPERR09G00850, LPERR06G15280, LPERR01G34770, EPlLPEG00000001388, LPERR07G10990, LPERR02G15690, LPERR01G31130, LPERR01G26660, LPERR08G20240, LPERR06G22520, LPERR03G03900, LPERR02G22300, LPERR07G09870, LPERR03G29450, LPERR04G11270, LPERR10G04690, LPERR01G04730, LPERR01G16540, LPERR02G29780, LPERR06G19830, LPERR03G28110, LPERR09G05660, LPERR03G26880, LPERR07G16250, LPERR06G08520,
LPERR03G12270, LPERR06G23370, LPERR03G28240, LPERR07G20780, EPlLPEG00000001430, LPERR05G00960, LPERR06G23340, LPERR08G15100, LPERR04G08150, LPERR02G05210, LPERR03G05170, LPERR10G07330, LPERR03G12250, LPERR01G01860, LPERR03G00960, LPERR02G27300, LPERR03G09330, LPERR06G14110, LPERR03G16920, LPERR01G22650, LPERR01G29510, LPERR01G04100, LPERR01G17020, LPERR01G11810, LPERR10G11290,
LPERR01G33890, LPERR01G02300, LPERR04G14550, LPERR01G35180, LPERR01G24230, LPERR06G16810, LPERR08G14640, LPERR09G13820, LPERR01G06590, LPERR11G00220, LPERR02G11570, LPERR01G15160, LPERR06G21580, LPERR09G14390, LPERR01G02750, LPERR09G15480, LPERR08G03370, LPERR12G15290, LPERR10G06830, LPERR06G14730, LPERR01G39860, LPERR03G27980, LPERR06G18240, LPERR03G25690, LPERR06G11580,
LPERR08G15720, LPERR01G29530, LPERR09G15040, LPERR01G30040, LPERR03G29660, LPERR11G16150, LPERR02G22390, LPERR03G13500, LPERR04G26220, LPERR03G23420, LPERR03G07590, LPERR03G32410, LPERR04G07160, LPERR01G03070, LPERR07G16480, LPERR01G30110, LPERR08G08100, LPERR01G32190, LPERR07G15990, LPERR02G16420, LPERR01G15330, LPERR06G09040, LPERR04G11650, LPERR03G07420, LPERR08G18230,
LPERR03G31710, LPERR04G03870, LPERR03G02030, LPERR06G21840, LPERR04G19250, LPERR02G13070, LPERR03G33160, LPERR06G01220, LPERR02G12490, LPERR03G14560, LPERR07G02310, LPERR01G36360, LPERR02G25830, LPERR03G10570, LPERR01G32960, LPERR08G19630, LPERR02G21070, LPERR12G13630, LPERR07G09750, LPERR12G13460, LPERR05G21060, LPERR09G07370, LPERR07G13920, LPERR02G22150, LPERR03G29390,
LPERR03G14910, LPERR04G16590, LPERR02G30560, LPERR03G09570, LPERR06G17530, LPERR06G15950, LPERR05G03790, LPERR11G03290, LPERR02G09670, LPERR02G19980, LPERR01G02350, LPERR06G13950, LPERR04G09240, LPERR03G28270, LPERR06G04730, LPERR01G09970, LPERR09G02280, LPERR01G17810, LPERR02G04760, LPERR12G14260, LPERR02G17100, LPERR08G01000, LPERR04G07370, LPERR07G09930, LPERR02G29270,
LPERR08G01480, LPERR04G09060, LPERR04G03440, LPERR01G32550, LPERR01G28490, LPERR04G18390, LPERR12G08840, LPERR03G28320, LPERR02G12620, LPERR08G08210, LPERR01G18610, LPERR05G05770, LPERR03G09880, LPERR07G07030, LPERR12G03390, LPERR07G06980, LPERR02G20960, LPERR06G17960, LPERR02G11650, LPERR03G25390, LPERR03G24630, LPERR04G23160, LPERR11G08750, LPERR05G18660, LPERR06G10170,
LPERR04G19830, LPERR03G16320, LPERR09G08270, LPERR02G21020, LPERR03G11030, LPERR03G11000, LPERR03G23010, LPERR08G03740, LPERR01G18070, LPERR03G34510, LPERR05G07120, LPERR07G16440, LPERR03G01580, LPERR11G02430, EPlLPEG00000001616, LPERR05G01430, LPERR11G15310, LPERR03G26630, LPERR09G10140, LPERR08G07320, LPERR01G36180, LPERR05G13070, LPERR03G15670, LPERR07G01550, LPERR12G03220,
LPERR03G02950, LPERR04G04790, LPERR01G07420, LPERR08G16230, LPERR04G07550, LPERR01G04110, LPERR12G10570, LPERR05G23680, LPERR04G13590, LPERR01G32470, LPERR04G20470, LPERR07G18100, LPERR01G13990, LPERR09G05920, LPERR03G13380, LPERR08G19890, LPERR03G08760, LPERR01G07340, LPERR04G22920, LPERR05G17910, LPERR06G00150, LPERR07G21960, LPERR03G28170, LPERR09G00070, LPERR01G13910,
LPERR01G22420, LPERR04G16410, LPERR02G13450, LPERR02G24260, LPERR06G22350, LPERR03G14980, LPERR04G14630, LPERR11G03950, LPERR08G14000, LPERR11G03650, LPERR02G01580, LPERR12G16120, LPERR08G19350, LPERR03G30150, LPERR06G01860, LPERR07G16310, LPERR02G01880, LPERR03G08660, LPERR04G10350, LPERR03G14060, LPERR05G05110, LPERR02G24140, LPERR06G22810, PSD2, LPERR07G03680,
LPERR08G07980, LPERR04G20680, LPERR09G12540, LPERR03G32620, LPERR02G28710, LPERR03G35190, LPERR04G19590, LPERR09G16040, LPERR01G22160, LPERR05G00520, LPERR06G04820, LPERR05G18910, LPERR05G14320, LPERR09G13780, LPERR05G00980, LPERR12G03850, LPERR08G03630, LPERR06G07800, LPERR08G19910, LPERR01G32110, LPERR01G06720, LPERR01G00170, LPERR07G01620, LPERR08G04430, LPERR09G16090,
LPERR04G23650, LPERR02G14670, LPERR01G00200, LPERR04G11850, LPERR02G31590, LPERR01G29520, LPERR11G12140, LPERR10G03260, LPERR01G36400, LPERR08G17040, LPERR10G14190, LPERR10G12670, LPERR03G28010, LPERR07G03410, LPERR04G22390, LPERR01G16940, LPERR08G13050, LPERR07G20100, LPERR05G21000, LPERR03G01230, LPERR03G01070, LPERR06G06400, LPERR05G15570, LPERR08G07730, LPERR01G17970,
LPERR07G13660, LPERR09G13530, LPERR03G12410, LPERR03G35320, LPERR09G06450, LPERR03G10150, LPERR10G13800, LPERR03G04680, LPERR03G30240, LPERR04G05750, LPERR06G23470, LPERR12G11760, LPERR02G21340, LPERR08G00250, LPERR01G30440, LPERR02G31410, LPERR08G13680, LPERR03G25840, LPERR04G12660, LPERR01G22040, LPERR06G05700, LPERR03G35070, LPERR09G08040, LPERR01G26740, LPERR05G01400,
LPERR02G08200, LPERR12G04220, LPERR03G33310, LPERR07G11900, LPERR04G22560, LPERR05G00140, LPERR03G24750, LPERR12G15540, LPERR06G03240, LPERR04G26120, LPERR01G34130, LPERR03G22520, LPERR10G08380, LPERR01G28900, LPERR11G10910, LPERR10G12080, LPERR02G21350, LPERR01G20880, LPERR03G08530, LPERR08G12760, LPERR06G00700, LPERR11G12050, LPERR01G25850, LPERR11G01260, LPERR02G05880,
LPERR02G22520, LPERR04G15190, LPERR07G19610, LPERR01G12590, LPERR02G20030, LPERR05G21650, LPERR03G25340, LPERR05G01010, LPERR01G05310, LPERR02G18620, LPERR07G22560, LPERR01G30570, LPERR02G25120, LPERR10G09270, LPERR09G00610, LPERR07G15950, LPERR02G08750, LPERR03G22080, LPERR06G04270, LPERR02G13190, LPERR11G09220, LPERR07G22520, LPERR03G16350, LPERR11G13820, LPERR06G03230,
LPERR01G04750, LPERR11G13390, LPERR04G25140, LPERR04G02480, LPERR08G07500, LPERR01G30180, LPERR11G12340, LPERR05G12230, LPERR01G35920, LPERR01G03730, LPERR01G23410, LPERR03G04910, LPERR04G14870, LPERR05G04720, LPERR11G04730, LPERR04G17090, LPERR02G12790, LPERR03G10620, LPERR03G03390, LPERR07G16880, LPERR01G37020, LPERR06G01030, LPERR07G18820, LPERR02G23500, LPERR01G37600,
LPERR07G16530, LPERR03G04240, LPERR01G26210, LPERR05G17070, LPERR02G29570, LPERR08G06150, LPERR02G29380, LPERR08G15220, LPERR09G05230, LPERR04G05180, LPERR05G20580, LPERR05G10000, LPERR05G09930, LPERR10G12290, LPERR02G23070, LPERR02G25370, LPERR02G02140, LPERR06G01380, LPERR10G11430, LPERR12G02820, LPERR05G00940, LPERR03G02260, LPERR09G08580, LPERR01G04370, LPERR10G14860,
LPERR02G04210, LPERR04G08700, LPERR01G10300, LPERR05G11990, LPERR04G25450, LPERR07G16320, LPERR12G02710, LPERR03G21480, LPERR08G08560, LPERR12G04140, LPERR04G02620, LPERR03G00770, LPERR04G21520, LPERR03G12210, LPERR03G19390, LPERR12G03270, LPERR10G09010, LPERR03G05080, LPERR06G20540, LPERR09G02380, LPERR05G07840, LPERR06G21460, LPERR09G06950, LPERR03G06360, LPERR07G12410,
LPERR05G14820, LPERR01G10750, LPERR10G00690, LPERR10G12150, EPlLPEG00000000435, LPERR01G37050, LPERR07G21830, LPERR01G04430, LPERR06G12710, LPERR03G07890, LPERR07G19710, LPERR01G18790, LPERR01G37520, LPERR03G19630, LPERR09G07630, LPERR08G10310, LPERR08G16090, LPERR07G21950, LPERR12G02540, LPERR01G30210, LPERR12G15440, LPERR04G20590, LPERR01G30890, LPERR02G31840, LPERR10G14700,
LPERR10G12510, LPERR01G24540, LPERR01G03720, LPERR01G26490, LPERR04G03570, LPERR06G17480, LPERR05G15710, LPERR12G08700, LPERR02G15600, LPERR10G14490, LPERR05G03740, LPERR01G06040, LPERR01G34250, LPERR02G29280, LPERR09G07240, LPERR01G15900, LPERR01G36610, LPERR06G05260, LPERR01G08600, LPERR05G16080, LPERR11G03770, LPERR07G04430, LPERR01G17730, LPERR03G02190, LPERR04G13890,
LPERR08G02790, LPERR02G22510, LPERR01G02530, LPERR04G25380, LPERR06G17610, LPERR01G11600, LPERR02G10060, LPERR02G14870, LPERR11G18580, LPERR10G14590, LPERR06G13600, LPERR05G21050, LPERR03G28680, EPlLPEG00000000446, LPERR01G33900, LPERR05G13310, LPERR11G03050, LPERR01G04170, LPERR06G15020, LPERR06G17250, LPERR08G20420, LPERR06G02170, LPERR07G19100, LPERR02G00630, LPERR08G01350

Regulon: LPERR01G04140 targets
